UDP-alpha-D-xylose biosynthesis in Profundibacter amoris

Class: Nucleotide-sugar biosynthesis. Proteins placed by automatic annotation (unreviewed entries).

Other members. Genes: BAR1_07525 (A0A347UG16)
